# Phenazine biosynthesis - Delftia lacustris
KEGG pathway dla00405
Organism: Delftia lacustris (Prokaryotes > Bacteria > Betaproteobacteria > Delftia)
Derived from the reference map by orthology, which does not show that the pathway is active here.
Class: Metabolism > Biosynthesis of other secondary metabolites

Reactions
* 5-Methylphenazine-1-carboxylate => Pyocyanine. 5-Methylphenazine-1-carboxylate + NADH + Oxygen <=> Pyocyanine + NAD+ + CO2 + H2O (R11346, EC 1.14.13.218). Catalysed by 5-methylphenazine-1-carboxylate 1-monooxygenase: I6G47_02380, I6G47_05635.
* Chorismate => Anthranilate. Chorismate + L-Glutamine <=> Anthranilate + Pyruvate + L-Glutamate (R00986, EC 4.1.3.27). Catalysed by anthranilate synthase component I: I6G47_20905; anthranilate synthase component II: I6G47_20820.
* Phenazine-1-carboxylate => 1-Hydroxyphenazine. Phenazine-1-carboxylate + NADH + Oxygen + H+ <=> 1-Hydroxyphenazine + NAD+ + CO2 + H2O (R11578, EC 1.14.13.218). Catalysed by 5-methylphenazine-1-carboxylate 1-monooxygenase: I6G47_02380, I6G47_05635.
